# developmental and epileptic encephalopathy 69

Organism: Mus musculus
Source: Rat Genome Database disease ontology annotations
Evidence codes: ISO sequence orthology

A developmental and epileptic encephalopathy characterized by early-onset refractory seizures, hypotonia, and profoundly impaired development that has material basis in heterozygous mutation in the CACNA1E gene on chromosome 1q25.3.

Genes annotated directly (1):
- Cacna1e (calcium channel, voltage-dependent, R type, alpha 1E subunit): ISO from OMIM; ISO from ClinVar PMID:16199547

Identifier: DOID:0112205
Synonyms: CACNA1E-RELATED CONDITION; DEE69; early infantile epileptic encephalopathy 69; EIEE69
Parent terms: is a early infantile epileptic encephalopathy; is a autosomal dominant disease; is a developmental and epileptic encephalopathy
